# Novobiocin biosynthesis - Frigoribacterium sp. NBH87
KEGG pathway frn00401
Organism: Frigoribacterium sp. NBH87 (Prokaryotes > Bacteria > Actinomycetota > Frigoribacterium)
Projected from a reference pathway through KEGG orthologs, so not all of it need apply to this organism.
Class: Metabolism > Biosynthesis of other secondary metabolites

Reactions
- L-Tyrosine <=> 3-(4-Hydroxyphenyl)pyruvate. L-Tyrosine + 2-Oxoglutarate <=> 3-(4-Hydroxyphenyl)pyruvate + L-Glutamate (R00734, EC 2.6.1.1, 2.6.1.9). Catalysed by aspartate aminotransferase: F1C15_13440; histidinol-phosphate aminotransferase: F1C15_03380, F1C15_10060.
- Prephenate => 3-(4-Hydroxyphenyl)pyruvate. Prephenate + NAD+ <=> 3-(4-Hydroxyphenyl)pyruvate + CO2 + NADH + H+ (R01728, EC 1.3.1.12). Catalysed by prephenate dehydrogenase: F1C15_03180.
